EMBL GEMs Litoreibacter arenae DSM 19593: Coenzymes and prosthetic groups
Organism: Litoreibacter arenae DSM 19593
3 reactions and 2 genes.
The model file names no subsystems; reactions are grouped by the subsystem or pathway that their identifiers have in BiGG, VMH, KEGG or MetaCyc, so a group may be only a fragment of its pathway.

1. Uroporphyrinogen methyltransferase (UPP3MT_2), EC 2.1.1.107
   2 S-Adenosyl-L-methionine + Uroporphyrinogen III -> 2 S-Adenosyl-L-homocysteine + 2 H+ + Dihydrosirohydrochlorin  (cytosol)
   Genes: WP_021100318.1

2. Sirohydrochlorin dehydrogenase  NAD (SHCHD2_1), EC 1.3.1.76
   NAD+ + Dihydrosirohydrochlorin -> H+ + NADH + Sirohydrochlorin  (cytosol)

3. Sirohydrochlorin ferrochetalase (SHCHF_2), EC 4.99.1.4
   Fe2+ + Sirohydrochlorin -> 2 H+ + Siroheme  (cytosol)
   Genes: WP_021102329.1

Genes: WP_021102329.1, WP_021100318.1